L-histidine biosynthesis in Symmachiella macrocystis

Class: Amino-acid biosynthesis. Proteins placed by automatic annotation (unreviewed entries).

Sub-pathway: L-histidine from 5-phospho-alpha-D-ribose 1-diphosphate
Step 1 of 9: ATP phosphoribosyltransferase (EC 2.4.2.17). Genes: hisG (CA54_51000, A0A5C6B5D5)
  1-(5-phospho-beta-D-ribosyl)-ATP + diphosphate = 5-phospho-alpha-D-ribose 1-diphosphate + ATP [RHEA:18473]
Step 3 of 9: phosphoribosyl-AMP cyclohydrolase (EC 3.5.4.19); phosphoribosyl-ATP diphosphatase (EC 3.6.1.31). Genes: hisI (CA54_51010, A0A5C6B567)
  1-(5-phospho-beta-D-ribosyl)-5'-AMP + H2O = 1-(5-phospho-beta-D-ribosyl)-5-[(5-phospho-beta-D-ribosylamino)methylideneamino]imidazole-4-carboxamide [RHEA:20049]
  1-(5-phospho-beta-D-ribosyl)-ATP + H2O = 1-(5-phospho-beta-D-ribosyl)-5'-AMP + diphosphate + H(+) [RHEA:22828]
Step 4 of 9: 1-(5-phosphoribosyl)-5-[(5-phosphoribosylamino)methylideneamino]imidazole-4-carboxamide isomerase (EC 5.3.1.16). Genes: hisA_2 (CA54_52440, A0A5C6B8L1)
  1-(5-phospho-beta-D-ribosyl)-5-[(5-phospho-beta-D-ribosylamino)methylideneamino]imidazole-4-carboxamide = 5-[(5-phospho-1-deoxy-D-ribulos-1-ylimino)methylamino]-1-(5-phospho-beta-D-ribosyl)imidazole-4-carboxamide [RHEA:15469]
Step 5 of 9: imidazole glycerol-phosphate synthase (EC 4.3.2.10). Genes: hisF (CA54_04800, A0A5C6BJE7)
  5-[(5-phospho-1-deoxy-D-ribulos-1-ylimino)methylamino]-1-(5-phospho-beta-D-ribosyl)imidazole-4-carboxamide + L-glutamine = D-erythro-1-(imidazol-4-yl)glycerol 3-phosphate + 5-amino-1-(5-phospho-beta-D-ribosyl)imidazole-4-carboxamide + L-glutamate + H(+) [RHEA:24793]
Step 5 of 9: imidazole glycerol-phosphate synthase (EC 4.3.2.10); glutaminase (EC 3.5.1.2). Genes: hisH1 (CA54_52450, A0A5C6B3H3)
  5-[(5-phospho-1-deoxy-D-ribulos-1-ylimino)methylamino]-1-(5-phospho-beta-D-ribosyl)imidazole-4-carboxamide + L-glutamine = D-erythro-1-(imidazol-4-yl)glycerol 3-phosphate + 5-amino-1-(5-phospho-beta-D-ribosyl)imidazole-4-carboxamide + L-glutamate + H(+) [RHEA:24793]
  L-glutamine + H2O = L-glutamate + NH4(+) [RHEA:15889]
Step 6 of 9: imidazoleglycerol-phosphate dehydratase (EC 4.2.1.19). Genes: hisB (CA54_03350, A0A5C6BHJ7)
  D-erythro-1-(imidazol-4-yl)glycerol 3-phosphate = 3-(imidazol-4-yl)-2-oxopropyl phosphate + H2O [RHEA:11040]
Step 7 of 9: histidinol-phosphate transaminase (EC 2.6.1.9). Genes: hisC (CA54_03360, A0A5C6BK13)
  L-histidinol phosphate + 2-oxoglutarate = 3-(imidazol-4-yl)-2-oxopropyl phosphate + L-glutamate [RHEA:23744]
Step 8 of 9: histidinol-phosphatase (EC 3.1.3.15). Genes: hisN (CA54_36560, A0A5C6BSU2)
  L-histidinol phosphate + H2O = L-histidinol + phosphate [RHEA:14465]
Step 9 of 9: histidinol dehydrogenase (EC 1.1.1.23). Genes: hisD (CA54_40150, A0A5C6B9Z8)
  L-histidinol + 2 NAD(+) + H2O = L-histidine + 2 NADH + 3 H(+) [RHEA:20641]
